Organism: Cenchrus purpureus
Source: MapMan bin assignment (PLAZA 5.0)

Genes assigned to this bin (4):
GWHGAORA021775, GWHGAORA062749, GWHGAORA062750, GWHGAORA021776

MapMan bin: Cell wall organisation > hemicellulose > xyloglucan > biosynthesis > galactosyltransferase (XLT2)
Identifier: 21.2.1.1.6
Parent bin: Cell wall organisation > hemicellulose > xyloglucan > biosynthesis
